# Cdc42
Organism: Rattus norvegicus (translated from human by orthology)
Identifier: Q8CFN2
Protein name: Cell division control protein 42 homolog

Regulation collected from pathway and interaction resources:
1. Phosphorylation at Tyr64 by Src [SIGNOR; PMID 14506284]